Organism: Ceratophyllum demersum
Source: MapMan bin assignment (PLAZA 5.0)

Genes assigned to this bin (1):
- CDE05G1545

MapMan bin: Amino acid metabolism > degradation > branched-chain amino acid > acyl-CoA dehydrogenase oxidation > ETF electron transfer flavoprotein heterodimer > subunit beta
Identifier: 4.2.7.8.1.2
Parent bin: Amino acid metabolism > degradation > branched-chain amino acid > acyl-CoA dehydrogenase oxidation > ETF electron transfer flavoprotein heterodimer
